Purine and Pyrimidine Biosynthesis in Paenibacillus terrigena DSM 21567
Subsystem of EMBL GEMs Paenibacillus terrigena DSM 21567, a genome-scale metabolic model of Paenibacillus terrigena DSM 21567. It holds 22 reactions and 26 genes.
The model file names no subsystems; reactions are grouped by the subsystem or pathway that their identifiers have in BiGG, VMH, KEGG or MetaCyc, so a group may be only a fragment of its pathway.

reaction | equation | compartment | EC | gene rule | PMID
Adenylosuccinate synthase | L-Aspartate + GTP + IMP -> N6-(1,2-Dicarboxyethyl)-AMP + GDP + 2 H+ + Phosphate | cytosol | 6.3.4.4 | WP_018754186.1 or WP_018756991.1 | -
Adenylsuccinate lyase | N6-(1,2-Dicarboxyethyl)-AMP <-> AMP + Fumarate | cytosol | 4.3.2.2 | WP_018758438.1 | -
Adenylosuccinate lyase | (S)-2-[5-Amino-1-(5-phospho-D-ribosyl)imidazole-4-carboxamido]succinate <-> 5-Amino-1-(5-Phospho-D-ribosyl)imidazole-4-carboxamide + Fumarate | cytosol | 4.3.2.2 | WP_018758438.1 | -
Phosphoribosylaminoimidazolecarboxamide formyltransferase | 10-Formyltetrahydrofolate + 5-Amino-1-(5-Phospho-D-ribosyl)imidazole-4-carboxamide <-> 5-Formamido-1-(5-phospho-D-ribosyl)imidazole-4-carboxamide + 5,6,7,8-Tetrahydrofolate | cytosol | 2.1.2.3 | WP_018758447.1 | -
Phosphoribosylglycinamide formyltransferase | 10-Formyltetrahydrofolate + N1-(5-Phospho-D-ribosyl)glycinamide <-> N2-Formyl-N1-(5-phospho-D-ribosyl)glycinamide + H+ + 5,6,7,8-Tetrahydrofolate | cytosol | 2.1.2.2 | WP_018758446.1 | -
Phosphoribosylformylglycinamidine synthase | ATP + N2-Formyl-N1-(5-phospho-D-ribosyl)glycinamide + L-Glutamine + H2O -> ADP + 2-(Formamido)-N1-(5-phospho-D-ribosyl)acetamidine + L-Glutamate + H+ + Phosphate | cytosol | 6.3.5.3 | WP_018756589.1 | -
Phosphoribosylaminoimidazole synthase | ATP + 2-(Formamido)-N1-(5-phospho-D-ribosyl)acetamidine -> ADP + 5-amino-1-(5-phospho-D-ribosyl)imidazole + 2 H+ + Phosphate | cytosol | 6.3.3.1 | WP_018758445.1 | -
Aspartate carbamoyltransferase | L-Aspartate + Carbamoyl phosphate -> N-Carbamoyl-L-aspartate + H+ + Phosphate | cytosol | 2.1.3.2 | WP_018756655.1 | -
Dihydroorotase | (S)-Dihydroorotate + H2O <-> N-Carbamoyl-L-aspartate + H+ | cytosol | 3.5.2.3 | WP_018756654.1 | -
CTP synthase (glutamine) | ATP + L-Glutamine + H2O + UTP -> ADP + CTP + L-Glutamate + 2 H+ + Phosphate | cytosol | 6.3.4.2 | WP_018759363.1 | -
Dihydoorotic acid dehydrogenase (quinone8) | (S)-Dihydroorotate + Ubiquinone-8 -> Orotate + Ubiquinol-8 | cytosol | - | WP_018755789.1 | -
Orotate phosphoribosyltransferase | Orotidine 5'-phosphate + Diphosphate <-> Orotate + 5-Phospho-alpha-D-ribose 1-diphosphate | cytosol | 2.4.2.10 | WP_018757248.1 or WP_026263892.1 | -
Glutamine phosphoribosyldiphosphate amidotransferase | L-Glutamine + H2O + 5-Phospho-alpha-D-ribose 1-diphosphate -> L-Glutamate + Diphosphate + 5-Phospho-beta-D-ribosylamine | cytosol | 2.4.2.14 | WP_018758444.1 | -
Phosphoribosylglycinamide synthase | ATP + Glycine + 5-Phospho-beta-D-ribosylamine <-> ADP + N1-(5-Phospho-D-ribosyl)glycinamide + H+ + Phosphate | cytosol | 6.3.4.13 | WP_018758448.1 | -
GAR transformylase-T | ATP + Formate + N1-(5-Phospho-D-ribosyl)glycinamide -> ADP + N2-Formyl-N1-(5-phospho-D-ribosyl)glycinamide + H+ + Phosphate | cytosol | 2.1.2.- | WP_018755405.1 | -
Dihydroorotic acid (menaquinone-8) | (S)-Dihydroorotate + Menaquinone 8 -> Menaquinol 8 + Orotate | cytosol | - | WP_018755789.1 or (WP_018755667.1 and WP_018755668.1) | -
Dihydoorotic acid dehydrogenase  irreversible | (S)-Dihydroorotate + O2 -> Hydrogen peroxide + Orotate | cytosol | 1.3.99.11 | WP_018755789.1 | -
IMP dehydrogenase | H2O + IMP + Nicotinamide adenine dinucleotide -> H+ + Nicotinamide adenine dinucleotide - reduced + Xanthosine 5'-phosphate | cytosol | 1.1.1.205 | WP_018756089.1 or WP_018757632.1 or WP_018759302.1 | -
GMP synthase | ATP + L-Glutamine + H2O + Xanthosine 5'-phosphate -> AMP + L-Glutamate + GMP + 2 H+ + Diphosphate | cytosol | 6.3.5.2 | WP_018754930.1 or WP_018757096.1 | -
Guanylate kinase  GMPdATP | DATP + GMP <-> DADP + GDP | cytosol | 2.7.4.8 | WP_026263874.1 | -
Orotidine-5'-phosphate decarboxylase | H+ + Orotidine 5'-phosphate -> CO2 + UMP | cytosol | 4.1.1.23 | WP_018756651.1 or WP_018757248.1 | -
Phosphoribosylaminoimidazolesuccinocarboxamide synthase | 5-amino-1-(5-phospho-D-ribosyl)imidazole-4-carboxylate + L-Aspartate + ATP -> (S)-2-[5-Amino-1-(5-phospho-D-ribosyl)imidazole-4-carboxamido]succinate + ADP + H+ + Phosphate | cytosol | 6.3.2.6 | WP_018758439.1 | -

Genes: WP_018758438.1, WP_018754186.1, WP_018756991.1, WP_018758447.1, WP_018756655.1, WP_018759363.1, WP_018755789.1, WP_018755667.1, WP_018755668.1, WP_018756654.1, WP_018758446.1, WP_018755405.1, WP_026263874.1, WP_018758444.1, WP_018754930.1, WP_018757096.1, WP_018756089.1, WP_018757632.1, WP_018759302.1, WP_018756651.1, WP_018757248.1, WP_026263892.1, WP_018758448.1, WP_018758445.1, WP_018758439.1, WP_018756589.1